Organism: Eragrostis curvula
Source: MapMan bin assignment (PLAZA 5.0)

Genes assigned to this bin (11):
EJB05_42512, EJB05_42534, EJB05_31158, EJB05_00937, EJB05_42531, EJB05_42508, EJB05_42533, EJB05_00921, EJB05_33237, EJB05_00919, EJB05_33228

MapMan bin: Phytohormone action > signalling peptides > NCRP (non-cysteine-rich-peptide) category > DVL/ROT-peptide activity > DVL/RTFL-precursor polypeptide
Identifier: 11.10.1.6.1
Parent bin: Phytohormone action > signalling peptides > NCRP (non-cysteine-rich-peptide) category > DVL/ROT-peptide activity
